Thiamine metabolism - Methylomonas rapida
KEGG pathway mrp00730
Organism: Methylomonas rapida (Prokaryotes > Bacteria > other Gammaproteobacteria > Methylomonas)
Genes are placed on KEGG's reference pathway by orthology. The organism may not use every step.
Only part of this genome's gene assignments is listed here.
Class: Metabolism > Metabolism of cofactors and vitamins

Thiamine biosynthesis, prokaryotes, AIR (+ DXP/glycine) => TMP/TPP (module M00895, partly present):
1. Sulfur-carrier protein => Adenylyl-[sulfur-carrier protein]. Reaction R07459.
2. Adenylyl-[sulfur-carrier protein] => Thiocarboxy-[sulfur-carrier protein]. Reaction R07461.
3. New starting compound: Glycine => Iminoglycine. Glycine + Oxygen <=> Iminoglycine + Hydrogen peroxide (R07463, EC 1.4.3.19). Catalysed by glycine oxidase: thiO (NM686_019255).
4. 1-Deoxy-D-xylulose 5-phosphate + Iminoglycine + Thiocarboxy-[sulfur-carrier protein] => 2-[(2R,5Z)-2-Carboxy-4-methylthiazol-5(2H)-ylidene]ethyl phosphate. 1-Deoxy-D-xylulose 5-phosphate + Iminoglycine + Thiocarboxy-[sulfur-carrier protein] <=> 2-[(2R,5Z)-2-Carboxy-4-methylthiazol-5(2H)-ylidene]ethyl phosphate + Sulfur-carrier protein + 2 H2O (R10247, EC 2.8.1.10). Catalysed by thiazole synthase: thiS (NM686_021300).
5. 2-[(2R,5Z)-2-Carboxy-4-methylthiazol-5(2H)-ylidene]ethyl phosphate => 2-(2-Carboxy-4-methylthiazol-5-yl)ethyl phosphate. Reaction R09977.
6. New starting compound: Aminoimidazole ribotide => 4-Amino-2-methyl-5-(phosphooxymethyl)pyrimidine. Aminoimidazole ribotide + S-Adenosyl-L-methionine <=> 4-Amino-2-methyl-5-(phosphooxymethyl)pyrimidine + 5'-Deoxyadenosine + L-Methionine + Formate + CO (R03472, EC 4.1.99.17). Catalysed by phosphomethylpyrimidine synthase: thiC (NM686_017450).
7. 4-Amino-2-methyl-5-(phosphooxymethyl)pyrimidine => 4-Amino-5-hydroxymethyl-2-methylpyrimidine diphosphate. ATP + 4-Amino-2-methyl-5-(phosphooxymethyl)pyrimidine <=> ADP + 4-Amino-5-hydroxymethyl-2-methylpyrimidine diphosphate (R04509, EC 2.7.4.7). Catalysed by hydroxymethylpyrimidine/phosphomethylpyrimidine kinase: thiD (NM686_009870).
8. 4-Amino-5-hydroxymethyl-2-methylpyrimidine diphosphate + 2-(2-Carboxy-4-methylthiazol-5-yl)ethyl phosphate => Thiamin monophosphate. 4-Amino-5-hydroxymethyl-2-methylpyrimidine diphosphate + 2-(2-Carboxy-4-methylthiazol-5-yl)ethyl phosphate <=> Thiamin monophosphate + Diphosphate + CO2 (R10712, EC 2.5.1.3). Catalysed by thiamine-phosphate pyrophosphorylase: thiE (NM686_009865).
9. Thiamin monophosphate => Thiamin diphosphate. ATP + Thiamin monophosphate <=> ADP + Thiamin diphosphate (R00617, EC 2.7.4.16). Catalysed by thiamine-monophosphate kinase: thiL (NM686_008095).

Thiamine salvage pathway, HMP/HET => TMP (module M00899, partly present):
1. 5-(2-Hydroxyethyl)-4-methylthiazole => 4-Methyl-5-(2-phosphooxyethyl)thiazole. Reaction R04448.
2. New starting compound: 4-Amino-5-hydroxymethyl-2-methylpyrimidine => 4-Amino-2-methyl-5-(phosphooxymethyl)pyrimidine. ATP + 4-Amino-5-hydroxymethyl-2-methylpyrimidine <=> ADP + 4-Amino-2-methyl-5-(phosphooxymethyl)pyrimidine (R03471, EC 2.7.1.49). Catalysed by hydroxymethylpyrimidine/phosphomethylpyrimidine kinase: thiD.
3. 4-Amino-2-methyl-5-(phosphooxymethyl)pyrimidine => 4-Amino-5-hydroxymethyl-2-methylpyrimidine diphosphate. Reaction R04509 (thiD), as in step 7 of module M00895.
4. 4-Amino-5-hydroxymethyl-2-methylpyrimidine diphosphate + 4-Methyl-5-(2-phosphooxyethyl)thiazole => Thiamin monophosphate. 4-Amino-5-hydroxymethyl-2-methylpyrimidine diphosphate + 4-Methyl-5-(2-phosphooxyethyl)thiazole <=> Diphosphate + Thiamin monophosphate (R03223, EC 2.5.1.3). Catalysed by thiamine-phosphate pyrophosphorylase: thiE.

Further reactions:
  Thiamin monophosphate => Thiamine. Thiamin monophosphate + H2O <=> Thiamine + Orthophosphate (R02135, EC 3.1.3.100). Catalysed by ribosome biogenesis GTPase / thiamine phosphate phosphatase: rsgA (NM686_013705).
  Thiamin diphosphate => Thiamin monophosphate. Thiamin diphosphate + H2O <=> Thiamin monophosphate + Orthophosphate (R00615, EC 3.6.1.-). Catalysed by ribosome biogenesis GTPase / thiamine phosphate phosphatase: rsgA.
  Thiamin diphosphate => Thiamin triphosphate. Thiamin diphosphate + ADP <=> Thiamin triphosphate + AMP (R11319, EC 2.7.4.3). Catalysed by adenylate kinase: adk (NM686_018830).
  D-Glyceraldehyde 3-phosphate + Pyruvate => 1-Deoxy-D-xylulose 5-phosphate. Pyruvate + D-Glyceraldehyde 3-phosphate <=> 1-Deoxy-D-xylulose 5-phosphate + CO2 (R05636, EC 2.2.1.7). Catalysed by 1-deoxy-D-xylulose-5-phosphate synthase: dxs (NM686_004010), dxs (NM686_004065).
